# RNA polymerase - Desulfitobacterium dehalogenans
KEGG pathway ddh03020
Organism: Desulfitobacterium dehalogenans (Prokaryotes > Bacteria > Clostridia > Desulfitobacterium)
Derived from the reference map by orthology, which does not show that the pathway is active here.
Class: Genetic Information Processing > Transcription

Genes:
* Desde_0416: DNA-directed RNA polymerase subunit beta [K03043; EC 2.7.7.6]
* Desde_0417: DNA-directed RNA polymerase subunit beta' [K03046; EC 2.7.7.6]
* Desde_0452: DNA-directed RNA polymerase, alpha subunit [K03040; EC 2.7.7.6]
* Desde_3344: DNA-directed RNA polymerase subunit omega [K03060; EC 2.7.7.6]
* Desde_4157: DNA-directed RNA polymerase, delta subunit [K03048]
